XMP biosynthesis via de novo pathway in Burkholderia territorii

Class: Purine metabolism. Proteins placed by automatic annotation (unreviewed entries).

Sub-pathway: XMP from IMP
Step 1 of 1: IMP dehydrogenase (EC 1.1.1.205). Genes: guaB (WT27_03085, A0A107Q885)
  IMP + NAD(+) + H2O = XMP + NADH + H(+) [RHEA:11708]
